ANXA6
Organism: Homo sapiens
Modification: phosphorylation
Evidence: text mining, prediction, high-throughput screens or automatic expansion of pathway diagrams; not curated as such by hand; the effect may be indirect
Protein name: Annexin A6

Proteins and sites reported downstream:
- TRIB2: Ser83 [Sparser; PMID 24211582]